A KEGG organism pathway
Organism: Sphingomonas glaciei (Prokaryotes > Bacteria > Alphaproteobacteria > Sphingomonas)
The steps and any description are KEGG's general ones. This genome's genes are matched to them by orthology.

Reactions
* UDP-N-acetyl-alpha-D-glucosamine => UDP-N-acetyl-3-(1-carboxyvinyl)-D-glucosamine. Phosphoenolpyruvate + UDP-N-acetyl-alpha-D-glucosamine <=> UDP-N-acetyl-3-(1-carboxyvinyl)-D-glucosamine + Orthophosphate (R00660, EC 2.5.1.7). Catalysed by UDP-N-acetylglucosamine 1-carboxyvinyltransferase: murA (M1K48_12235).
* UDP-N-acetyl-3-(1-carboxyvinyl)-D-glucosamine => UDP-N-acetylmuramate. UDP-N-acetylmuramate + NAD+ <=> UDP-N-acetyl-3-(1-carboxyvinyl)-D-glucosamine + NADH + H+ (R03191, EC 1.3.1.98). Catalysed by UDP-N-acetylmuramate dehydrogenase: murB (M1K48_12615).
* UDP-N-acetylmuramate => UDP-N-acetylmuramoyl-L-alanine. ATP + UDP-N-acetylmuramate + L-Alanine <=> ADP + Orthophosphate + UDP-N-acetylmuramoyl-L-alanine (R03193, EC 6.3.2.8). Catalysed by UDP-N-acetylmuramate--alanine ligase: murC (M1K48_12610).
* UDP-N-acetylmuramoyl-L-alanine => UDP-N-acetylmuramoyl-L-alanyl-D-glutamate. ATP + UDP-N-acetylmuramoyl-L-alanine + D-Glutamate <=> ADP + Orthophosphate + UDP-N-acetylmuramoyl-L-alanyl-D-glutamate (R02783, EC 6.3.2.9). Catalysed by UDP-N-acetylmuramoylalanine--D-glutamate ligase: M1K48_12595.
* UDP-N-acetylmuramoyl-L-alanyl-gamma-D-glutamyl-L-lysine + D-Alanyl-D-alanine => UDPMurNAc(oyl-L-Ala-D-gamma-Glu-L-Lys-D-Ala-D-Ala). ATP + UDP-N-acetylmuramoyl-L-alanyl-gamma-D-glutamyl-L-lysine + D-Alanyl-D-alanine <=> ADP + Orthophosphate + UDPMurNAc(oyl-L-Ala-D-gamma-Glu-L-Lys-D-Ala-D-Ala) (R04573, EC 6.3.2.10). Catalysed by UDP-N-acetylmuramoyl-tripeptide--D-alanyl-D-alanine ligase: M1K48_12585.
* UDPMurNAc(oyl-L-Ala-D-gamma-Glu-L-Lys-D-Ala-D-Ala) + di-trans,poly-cis-Undecaprenyl phosphate => MurAc(oyl-L-Ala-D-gamma-Glu-L-Lys-D-Ala-D-Ala)-diphospho-undecaprenol. UDPMurNAc(oyl-L-Ala-D-gamma-Glu-L-Lys-D-Ala-D-Ala) + di-trans,poly-cis-Undecaprenyl phosphate <=> UMP + MurAc(oyl-L-Ala-D-gamma-Glu-L-Lys-D-Ala-D-Ala)-diphospho-undecaprenol (R05629, EC 2.7.8.13). Catalysed by phospho-N-acetylmuramoyl-pentapeptide-transferase: mraY (M1K48_12590).
* MurAc(oyl-L-Ala-D-gamma-Glu-L-Lys-D-Ala-D-Ala)-diphospho-undecaprenol => Undecaprenyl-diphospho-N-acetylmuramoyl-(N-acetylglucosamine)-L-alanyl-gamma-D-glutamyl-L-lysyl-D-alanyl-D-alanine. MurAc(oyl-L-Ala-D-gamma-Glu-L-Lys-D-Ala-D-Ala)-diphospho-undecaprenol + UDP-N-acetyl-alpha-D-glucosamine <=> Undecaprenyl-diphospho-N-acetylmuramoyl-(N-acetylglucosamine)-L-alanyl-gamma-D-glutamyl-L-lysyl-D-alanyl-D-alanine + UDP (R05662, EC 2.4.1.227). Catalysed by UDP-N-acetylglucosamine--N-acetylmuramyl-(pentapeptide) pyrophosphoryl-undecaprenol N-acetylglucosamine transferase: murG (M1K48_12605).
* UDP-N-acetylmuramoyl-L-alanyl-D-glutamate => UDP-N-acetylmuramoyl-L-alanyl-gamma-D-glutamyl-meso-2,6-diaminopimelate. ATP + UDP-N-acetylmuramoyl-L-alanyl-D-glutamate + meso-2,6-Diaminoheptanedioate <=> ADP + Orthophosphate + UDP-N-acetylmuramoyl-L-alanyl-gamma-D-glutamyl-meso-2,6-diaminopimelate (R02788, EC 6.3.2.13). Catalysed by UDP-N-acetylmuramoyl-L-alanyl-D-glutamate--2,6-diaminopimelate ligase: M1K48_12580.
* UDP-N-acetylmuramoyl-L-alanyl-gamma-D-glutamyl-meso-2,6-diaminopimelate + D-Alanyl-D-alanine => UDP-N-acetylmuramoyl-L-alanyl-D-glutamyl-6-carboxy-L-lysyl-D-alanyl-D-alanine. ATP + UDP-N-acetylmuramoyl-L-alanyl-gamma-D-glutamyl-meso-2,6-diaminopimelate + D-Alanyl-D-alanine <=> ADP + Orthophosphate + UDP-N-acetylmuramoyl-L-alanyl-D-glutamyl-6-carboxy-L-lysyl-D-alanyl-D-alanine (R04617, EC 6.3.2.10). Catalysed by UDP-N-acetylmuramoyl-tripeptide--D-alanyl-D-alanine ligase: M1K48_12585.
* UDP-N-acetylmuramoyl-L-alanyl-D-glutamyl-6-carboxy-L-lysyl-D-alanyl-D-alanine + di-trans,poly-cis-Undecaprenyl phosphate => Undecaprenyl-diphospho-N-acetylmuramoyl-L-alanyl-D-glutamyl-meso-2,6-diaminopimeloyl-D-alanyl-D-alanine. UDP-N-acetylmuramoyl-L-alanyl-D-glutamyl-6-carboxy-L-lysyl-D-alanyl-D-alanine + di-trans,poly-cis-Undecaprenyl phosphate <=> UMP + Undecaprenyl-diphospho-N-acetylmuramoyl-L-alanyl-D-glutamyl-meso-2,6-diaminopimeloyl-D-alanyl-D-alanine (R05630, EC 2.7.8.13). Catalysed by phospho-N-acetylmuramoyl-pentapeptide-transferase: mraY.
* Undecaprenyl-diphospho-N-acetylmuramoyl-L-alanyl-D-glutamyl-meso-2,6-diaminopimeloyl-D-alanyl-D-alanine => Undecaprenyl-diphospho-N-acetylmuramoyl-(N-acetylglucosamine)-L-alanyl-D-glutamyl-meso-2,6-diaminopimeloyl-D-alanyl-D-alanine. Undecaprenyl-diphospho-N-acetylmuramoyl-L-alanyl-D-glutamyl-meso-2,6-diaminopimeloyl-D-alanyl-D-alanine + UDP-N-acetyl-alpha-D-glucosamine <=> Undecaprenyl-diphospho-N-acetylmuramoyl-(N-acetylglucosamine)-L-alanyl-D-glutamyl-meso-2,6-diaminopimeloyl-D-alanyl-D-alanine + UDP (R05032, EC 2.4.1.227). Catalysed by UDP-N-acetylglucosamine--N-acetylmuramyl-(pentapeptide) pyrophosphoryl-undecaprenol N-acetylglucosamine transferase: murG.
* UDP-N-acetyl-3-(1-carboxyvinyl)-D-glucosamine => UDP-N-acetylmuramate. UDP-N-acetylmuramate + NADP+ <=> UDP-N-acetyl-3-(1-carboxyvinyl)-D-glucosamine + NADPH + H+ (R03192, EC 1.3.1.98). Catalysed by UDP-N-acetylmuramate dehydrogenase: murB.
* D-Alanine <=> D-Alanyl-D-alanine. ATP + 2 D-Alanine <=> ADP + Orthophosphate + D-Alanyl-D-alanine (R01150, EC 6.3.2.4). Catalysed by D-alanine-D-alanine ligase: M1K48_12620.
* trans,trans-Farnesyl diphosphate => di-trans,poly-cis-Undecaprenyl diphosphate. trans,trans-Farnesyl diphosphate + 8 Isopentenyl diphosphate <=> di-trans,poly-cis-Undecaprenyl diphosphate + 8 Diphosphate (R06447, EC 2.5.1.31). Catalysed by undecaprenyl diphosphate synthase: uppS (M1K48_02855).
* di-trans,poly-cis-Undecaprenyl diphosphate => di-trans,poly-cis-Undecaprenyl phosphate. di-trans,poly-cis-Undecaprenyl diphosphate + H2O <=> di-trans,poly-cis-Undecaprenyl phosphate + Orthophosphate (R05627, EC 3.6.1.27). Catalysed by undecaprenyl-diphosphatase: M1K48_07630.

Other genes on the map
* M1K48_12670: PBP1A family penicillin-binding protein [K05366; EC 2.4.99.28, 3.4.16.4]
* M1K48_12600: putative lipid II flippase FtsW [K03588; EC 2.4.99.28]
* rodA (M1K48_02115): rod shape-determining protein RodA [K05837; EC 2.4.99.28]
* mrdA (M1K48_02120): penicillin-binding protein 2 [K05515; EC 3.4.16.4]
* M1K48_12575: penicillin-binding protein 2 [K03587; EC 3.4.16.4]
* M1K48_03235: D-alanyl-D-alanine carboxypeptidase [K07258; EC 3.4.16.4]

This pathway is Peptidoglycan biosynthesis - Sphingomonas glaciei.
KEGG pathway sglc00550
Class: Metabolism > Glycan biosynthesis and metabolism
